A KEGG organism pathway
Organism: Novosphingobium capsulatum (Prokaryotes > Bacteria > Alphaproteobacteria > Novosphingobium)
The steps and any description are KEGG's general ones. This genome's genes are matched to them by orthology.
Only part of this genome's gene assignments is listed here.

Reactions
- Perillyl aldehyde => Perillic acid. Perillyl aldehyde + H2O + NAD+ <=> Perillic acid + NADH + H+ (R06366, EC 1.2.1.3). Catalysed by aldehyde dehydrogenase (NAD+): U0041_07395.

This pathway is Limonene and pinene degradation - Novosphingobium capsulatum.
KEGG pathway ncp00903
Class: Metabolism > Metabolism of terpenoids and polyketides
